# Protein export - Niveibacterium microcysteis
KEGG pathway niv03060
Organism: Niveibacterium microcysteis (Prokaryotes > Bacteria > Betaproteobacteria > Niveibacterium)
Genes are placed on KEGG's reference pathway by orthology. The organism may not use every step.
Class: Genetic Information Processing > Folding, sorting and degradation

Genes
* secY (JY500_03455): preprotein translocase subunit SecY [K03076]
* secE (JY500_03290): preprotein translocase subunit SecE [K03073]
* secG (JY500_12740): preprotein translocase subunit SecG [K03075]
* secD (JY500_04075): protein translocase subunit SecD [K03072]
* secF (JY500_04070): protein translocase subunit SecF [K03074]
* yajC (JY500_04080): preprotein translocase subunit YajC [K03210]
* yidC (JY500_21910): membrane protein insertase YidC [K03217]
* secA (JY500_16670): preprotein translocase subunit SecA [K03070; EC 7.4.2.8]
* secB (JY500_06590): protein-export chaperone SecB [K03071]
* ffh (JY500_05905): signal recognition particle protein [K03106; EC 3.6.5.4]
* ffs (JY500_15520): signal recognition particle sRNA small type [K01983]
* ftsY (JY500_02975): signal recognition particle-docking protein FtsY [K03110]
* tatA (JY500_04630): Sec-independent protein translocase subunit TatA [K03116]
* tatB (JY500_04635): twin-arginine translocase subunit TatB [K03117]
* tatC (JY500_04640): twin-arginine translocase subunit TatC [K03118]
* lepB (JY500_14885): signal peptidase I [K03100; EC 3.4.21.89]
* lepB (JY500_16380): signal peptidase I [K03100; EC 3.4.21.89]
* JY500_07000: lipoprotein signal peptidase [K03101; EC 3.4.23.36]
